# Glycerophospholipid metabolism - Stieleria bergensis SV_7m_r
KEGG pathway sber00564
Organism: Stieleria bergensis SV_7m_r (Prokaryotes > Bacteria > Planctomycetota > Pirellulales)
Projected from a reference pathway through KEGG orthologs, so not all of it need apply to this organism.
Only part of this genome's gene assignments is listed here.
Class: Metabolism > Lipid metabolism

## Reactions
  2-Acyl-sn-glycero-3-phosphoethanolamine => Phosphatidylethanolamine. Acyl-[acyl-carrier protein] + 2-Acyl-sn-glycero-3-phosphoethanolamine <=> Acyl-carrier protein + Phosphatidylethanolamine (R04864, EC 2.3.1.40). Catalysed by acyl-[acyl-carrier-protein]-phospholipid O-acyltransferase / long-chain-fatty-acid--[acyl-carrier-protein] ligase: aas (SV7mr_13350).
